# Protein modification > tyrosine sulfation > tyrosyl protein sulfotransferase

Organism: Musa acuminata
Source: MapMan bin assignment (PLAZA 5.0)

Genes assigned to this bin (2):
- Ma04_g09990
- Ma07_g22500

Identifier: 18.6.1
Parent bin: Protein modification > tyrosine sulfation
